One subsystem of EMBL GEMs Streptomyces radiopugnans CGMCC 4 3519, a genome-scale metabolic model of Streptomyces radiopugnans CGMCC 4 3519: 12 reactions and 9 genes.
The model file names no subsystems; reactions are grouped by the subsystem or pathway that their identifiers have in BiGG, VMH, KEGG or MetaCyc, so a group may be only a fragment of its pathway.

- Starch -> Dextrin in the extracellular space. Alpha amylase (EC 3.2.1.1), encoded by WP_093655012.1.
- H2O + NAD+ + Propanal -> 2 H+ + NADH + Propionate (n-C3:0) in the cytosol. Aldehyde dehydrogenase  propanal  NAD, encoded by WP_093661654.1.
- H2O + NAD+ + Aminoacetaldehyde -> Glycine + H+ + NADH in the cytosol. Aldehyde dehydrogenase  aminoacetaldehyde  NAD, encoded by WP_093661654.1.
- H2O + NAD+ + Hexanal -> 2 H+ + Hexanoate (n-C6:0) + NADH in the cytosol. Aldehyde dehydrogenase  hexanal  NAD (EC 1.2.1.3, 1.2.1.36, 1.2.1.48), encoded by WP_093661654.1.
- L-Arabinose + H+ + NADPH <-> NADP+ + L Arabinitol in the cytosol. Arabinose reductase (EC 1.1.1.2, 1.1.1.21), encoded by WP_093656258.1.
- D-Glucarate -> H2O + 5 Dehydro 4 deoxy D glucarate in the cytosol. Glucarate dehydratase (EC 4.2.1.40), encoded by WP_093654555.1.
- 5 Dehydro 4 deoxy D glucarate -> Pyruvate + 2 Hydroxy 3 oxopropanoate in the cytosol. 5 dehydro 4 deoxyglucarate aldolase (EC 4.1.2.20), no gene assigned.
- (R)-Glycerate + NAD+ <-> H+ + NADH + 2 Hydroxy 3 oxopropanoate in the cytosol. 2 hydroxy 3 oxopropionate reductase  NAD (EC 1.1.1, 1.1.1.60), no gene assigned.
- 2 Glyoxylate + H+ -> CO2 + 2 Hydroxy 3 oxopropanoate in the cytosol. Glyoxalate carboligase (EC 4.1.1.47), encoded by WP_093655916.1.
- 3 H2O + Alpha L Arabinan -> 3 L-Arabinose in the extracellular space. Alpha N arabinofuranosidase, encoded by WP_093654670.1 or WP_093661626.1.
- 2-Methylcitrate <-> Methylisocitrate in the cytosol. Methyl cis aconitase, no gene assigned.
- H2O + Salicin 6-phosphate -> D-Glucose 6-phosphate + 2 Hydroxymethyl phenol in the cytosol. Salicin 6 phosphate glucohydrolase (EC 3.2.1.86), encoded by WP_093654382.1 or WP_093663425.1.

Subsystem: Carbohydrates and related molecules